MapMan bin: Protein biosynthesis > aminoacyl-tRNA synthetase activities > glutamine-tRNA ligase
Species: Fragaria vesca
Database: MapMan bin assignment (PLAZA 5.0)
Identifier: 17.2.6
Parent bin: Protein biosynthesis > aminoacyl-tRNA synthetase activities

Genes assigned to this bin (1):
- FvH4_4g27080
